Organism: Flavobacterium sufflavum. Proteins placed by automatic annotation (unreviewed entries).

Other members. Genes: efp (EOD40_15390, A0A3S2W9W0)

Pathway: polypeptide chain elongation (protein biosynthesis) in Flavobacterium sufflavum.
